Nitrate reduction (assimilation) in Microbacterium paludicola

Class: Nitrogen metabolism. Proteins placed by automatic annotation (unreviewed entries).

Member: assimilatory sulfite reductase (ferredoxin) (EC 1.8.7.1). Genes: nirB (E4U02_00415, A0A4Y9FYY7)
  hydrogen sulfide + 6 oxidized [2Fe-2S]-[ferredoxin] + 3 H2O = sulfite + 6 reduced [2Fe-2S]-[ferredoxin] + 7 H(+) [RHEA:23132]
